Toluene degradation - Pseudomonas orientalis
KEGG pathway poi00623
Organism: Pseudomonas orientalis (Prokaryotes > Bacteria > other Gammaproteobacteria > Pseudomonas)
Derived from the reference map by orthology, which does not show that the pathway is active here.
Only part of this genome's gene assignments is listed here.
Class: Metabolism > Xenobiotics biodegradation and metabolism

[Reactions]
- 4-Methylcatechol => 3-Methyl-cis,cis-hexadienedioate. 4-Methylcatechol + Oxygen <=> 3-Methyl-cis,cis-hexadienedioate (R05299, EC 1.13.11.1). Catalysed by catechol 1,2-dioxygenase: BOP93_21865.
- 3-Methyl-cis,cis-hexadienedioate => 4-Methylmuconolactone. 4-Methylmuconolactone <=> 3-Methyl-cis,cis-hexadienedioate (R05300, EC 5.5.1.1). Catalysed by muconate cycloisomerase: BOP93_21875.
- 3-Methyl-cis,cis-hexadienedioate <=> 3-Methylmuconolactone (R09229, EC 5.5.1.1). Catalysed by muconate cycloisomerase: BOP93_21875.
